Organism: Thermosynechococcus sichuanensis E542. Proteins placed by automatic annotation (unreviewed entries).

Member: dTDP-4-dehydrorhamnose 3,5-epimerase (EC 5.1.3.13). Genes: rfbC (D3A95_06820, A0A3B7MDJ1)
  dTDP-4-dehydro-6-deoxy-alpha-D-glucose = dTDP-4-dehydro-beta-L-rhamnose [RHEA:16969]
Other members. Genes: rfbD (D3A95_04390, A0A7D6EWW6)

Pathway: dTDP-L-rhamnose biosynthesis (carbohydrate biosynthesis) in Thermosynechococcus sichuanensis E542.
